# Protein modification > phosphorylation > CAMK protein kinase superfamily > SNF1-related SnRK1 kinase complex > regulatory subunit betagamma

Organism: Trifolium pratense
Source: MapMan bin assignment (PLAZA 5.0)

Genes assigned to this bin (4):
- TPR.G14622
- TPR.G31152
- TPR.G33182
- TPR.G5240

Identifier: 18.4.5.1.4
Parent bin: Protein modification > phosphorylation > CAMK protein kinase superfamily > SNF1-related SnRK1 kinase complex
